# EPHA6
Organism: Bos taurus

Ligands in cell-cell communication lists:
EFNA1 (Ephrin-A1): listed by ConnectomeDB2025; inferred from the human pair; PMID 22568954, 8755474
EFNA2: listed by ConnectomeDB2025; inferred from the human pair; PMID 22568954
EFNA3: listed by ConnectomeDB2025; inferred from the human pair; PMID 22568954
EFNA4: listed by ConnectomeDB2025; inferred from the human pair; PMID 22568954, 8755474
EFNA5: listed by ConnectomeDB2025; inferred from the human pair; PMID 22568954
EFNB2: listed by ConnectomeDB2025; inferred from the human pair; PMID 10648835